23S rRNA modification in Weeksella virosa DSM 16922

Genome GCF_000189415.1 (Bacteroidota); 5 of 12 orthologous groups present.

- RlmH, 23S rRNA pseudoU1915 N3-methylase RlmH (COG1576; EC 2.1.1.177): WEEVI_RS08170 (WP_013598678.1, 157 aa)
- RlmL, 23S rRNA G2445 N2-methylase RlmL (COG0116; EC 2.1.1.173): WEEVI_RS00110 (WP_041941995.1, 378 aa)
- RlmN, 23S rRNA A2503 and tRNA A37 adenine C2-methylase RlmN (COG0820; EC 2.1.1.192): WEEVI_RS09880 (WP_013598998.1, 348 aa)
- RlhA, 23S rRNA C2501 and tRNA U34 5'-hydroxylation protein RlhA/YrrN/YrrO (COG0826): WEEVI_RS04645 (WP_013598006.1, 430 aa)
- RluA, 23S rRNA- or tRNA-specific pseudouridine synthase RluA (COG0564; EC 5.4.99.28;EC 5.4.99.29): WEEVI_RS02590 (WP_013597622.1, 362 aa), WEEVI_RS03130 (WP_013597732.1, 227 aa), WEEVI_RS08540 (WP_013598746.1, 232 aa), WEEVI_RS10305 (WP_013599069.1, 552 aa)
Not found in this genome: RlmE (COG0293), RlmF (COG3129), RlmJ (COG2961), RlmK (COG1092), RlmM (COG2933), MrnC (COG1939), YhaM (COG3481)
